Klebsiella pneumoniae AR_362

Carbohydrate-active enzymes of this genome, by CAZy family (locus or protein name [GenBank protein]).
Taxonomy ID: 573
Lineage: cellular organisms; Bacteria; Pseudomonadati; Pseudomonadota; Gammaproteobacteria; Enterobacterales; Enterobacteriaceae; Klebsiella; complex; Klebsiella pneumoniae
Glycoside Hydrolases (GH) in 70 proteins; GlycosylTransferases (GT) in 43 proteins; Polysaccharide Lyases (PL) in 1 proteins; Carbohydrate Esterases (CE) in 5 proteins; Carbohydrate-Binding Modules (CBM) in 13 proteins

GH1
  CSB99_2051 [AWZ74890.1]
  CSB99_1185 (BglA) [AWZ74923.1]
  CSB99_1271 [AWZ74479.1]
  CSB99_3974 [AWZ73141.1]
  CSB99_1446 [AWZ76266.1]
  CSB99_2742 [AWZ76061.1]
  CSB99_1467 [AWZ72999.1]
  CSB99_1788 [AWZ73369.1]
GH2
  CSB99_3139 [AWZ76021.1]
  CSB99_5648 [AWZ78240.1]
GH3
  CSB99_3666 (NagZ) [AWZ75430.1]
  CSB99_2059 (BglX) [AWZ77892.1]
GH4
  CSB99_3523 [AWZ76991.1]
  CSB99_0386 [AWZ74916.1]
  CSB99_3442 [AWZ75654.1]
  CSB99_0309 (AglB) [AWZ75475.1]
  CSB99_5344 (MelA) [AWZ76529.1]
  CSB99_3043 (MalH) [AWZ73043.1]
  CSB99_5189 [AWZ75777.1]
GH5+CBM35
  CSB99_1445 [AWZ74012.1]
GH8
  CSB99_0522 (CelY) [AWZ76333.1]
  CSB99_0530 (BcsZ) [AWZ75914.1]
GH13
  CSB99_0472 [AWZ74074.1]
  CSB99_5187 (TreC) [AWZ73197.1]
  CSB99_2875 [AWZ74763.1]
  CSB99_2254 [AWZ75110.1]
GH18
  CSB99_3569 [AWZ77380.1]
GH19
  CSB99_1775 [AWZ73702.1]
GH23
  CSB99_4973 (SlT) [AWZ75136.1]
  CSB99_1115 [AWZ76704.1]
  CSB99_5409 [AWZ74378.1]
  CSB99_3380 [AWZ74509.1]
  CSB99_1676 [AWZ73432.1]
  CSB99_2377 [AWZ74649.1]
GH23+CBM50+CBM50
  CSB99_4717 (MltD) (fragment) [AWZ74654.1]
GH24
  CSB99_1589 [AWZ75447.1]
  CSB99_4407 [AWZ77070.1]
  CSB99_3399 [AWZ73852.1]
  CSB99_3917 [AWZ74117.1]
GH31
  CSB99_0384 [AWZ75834.1]
  CSB99_3969 [AWZ77144.1]
GH32
  CSB99_4340 (ScrB) [AWZ76953.1]
  CSB99_1259 [AWZ73372.1]
GH33
  CSB99_3114 [AWZ76478.1]
GH36
  CSB99_0193 (RafA) [AWZ76068.1]
GH37
  CSB99_2379 [AWZ77150.1]
  CSB99_0544 (TreF) [AWZ74333.1]
GH42
  CSB99_4493 (BglY) [AWZ76337.1]
GH43
  CSB99_4841 [AWZ72803.1]
GH43+CBM91
  CSB99_1027 [AWZ73898.1]
  CSB99_5116 [AWZ72676.1]
GH53
  CSB99_4494 [AWZ75763.1]
GH77
  CSB99_0631 (MalQ) [AWZ76828.1]
GH78
  CSB99_2819 [AWZ72892.1]
GH102
  CSB99_1345 (MltA) [AWZ74865.1]
GH103
  CSB99_1485 (MltB) [AWZ75361.1]
GH105
  CSB99_2287 [AWZ74655.1]
GH186
  CSB99_3710 (MdoG) [AWZ72844.1]
  CSB99_2760 (MdoD) [AWZ74319.1]
GHnc
  CSB99_5797 [AWZ78262.1]
  CSB99_5682 [AWZ78051.1]
  CSB99_0473 [AWZ75036.1]
  CSB99_5605 [AWZ78197.1]
  CSB99_1064 [AWZ76722.1]
  CSB99_3675 [AWZ75073.1]
GT2
  CSB99_5330 (PgaC) [AWZ74581.1]
  CSB99_0567 (ArnC) [AWZ76229.1]
  CSB99_0433 [AWZ73609.1]
  CSB99_2152 [AWZ72609.1]
  CSB99_2150 [AWZ74556.1]
  CSB99_2124 [AWZ76340.1]
  CSB99_2148 [AWZ77181.1]
  CSB99_0528 [AWZ75191.1]
  CSB99_3709 (MdoH) [AWZ76259.1]
  CSB99_0518 [AWZ77821.1]
  CSB99_2125 [AWZ77050.1]
  CSB99_0431 [AWZ77511.1]
GT4
  CSB99_0434 [AWZ77000.1]
  CSB99_2149 [AWZ72830.1]
  CSB99_0435 [AWZ75509.1]
GT5
  CSB99_0621 (GlgA) [AWZ77422.1]
GT9
  CSB99_0441 (RfaC) [AWZ75408.1]
  CSB99_0442 (RfaF) (fragment) [AWZ74011.1]
  CSB99_0436 [AWZ73749.1]
  CSB99_3591 [AWZ74352.1]
  CSB99_0438 [AWZ75531.1]
GT19
  CSB99_4748 (LpxB) [AWZ77909.1]
GT20
  CSB99_2284 (OtsA) [AWZ74933.1]
GT26
  CSB99_0098 [AWZ74545.1]
GT28
  CSB99_4863 (MurG) [AWZ76852.1]
GT30
  CSB99_0432 (WaaA) [AWZ76110.1]
GT35
  CSB99_0630 (MalP) [AWZ77062.1]
  CSB99_0622 (GlgP) [AWZ73985.1]
GT51
  CSB99_1709 (PbpC) [AWZ77582.1]
  CSB99_0651 [AWZ72954.1]
  CSB99_0819 (MtgA) [AWZ73853.1]
  CSB99_4780 (MrcB) [AWZ75630.1]
GT56
  CSB99_0100 [AWZ76146.1]
GT73
  CSB99_0440 [AWZ77792.1]
GT83
  CSB99_0570 [AWZ73093.1]
GT111+GT8
  CSB99_2146 [AWZ73227.1]
GT119
  CSB99_4864 (FtsW) [AWZ77908.1]
  CSB99_4161 (MrdB) [AWZ75824.1]
GT120
  CSB99_0099 [AWZ75375.1]
GT121
  CSB99_0439 [AWZ73859.1]
GT122
  CSB99_2140 [AWZ73963.1]
GTnc
  CSB99_2137 [AWZ74386.1]
PL22
  CSB99_1252 (OgL) [AWZ76517.1]
CE4
  CSB99_2927 [AWZ73411.1]
CE4+GH153
  CSB99_5329 (PgaB) [AWZ73789.1]
CE8
  CSB99_4036 [AWZ74015.1]
CE9
  CSB99_4128 (NagA) [AWZ76706.1]
CE11
  CSB99_4855 (LpxC) (fragment) [AWZ74361.1]
CBM34+GH13
  CSB99_4586 [AWZ73487.1]
CBM41+CBM48+GH13
  CSB99_4785 (PulA) [AWZ74939.1]
CBM48+GH13
  CSB99_0619 (GlgX) [AWZ73274.1]
  CSB99_0618 (GlgB) [AWZ75659.1]
CBM50
  CSB99_2305 [AWZ76589.1]
  CSB99_2998 [AWZ77863.1]
  CSB99_1411 [AWZ77814.1]
  CSB99_1200 [AWZ77290.1]